Organism: Rhizorhapis suberifaciens. Proteins placed by automatic annotation (unreviewed entries).

Sub-pathway: 7,8-dihydroneopterin triphosphate from GTP
Step 1 of 1: GTP cyclohydrolase I (EC 3.5.4.16). Genes: folE (HNQ99_001403, A0A840HU18)
  GTP + H2O = 7,8-dihydroneopterin 3'-triphosphate + formate + H(+) [RHEA:17473]

Pathway: 7,8-dihydroneopterin triphosphate biosynthesis (cofactor biosynthesis) in Rhizorhapis suberifaciens.
